Pathway: Carbon fixation in photosynthetic organisms - Lichenicola cladoniae
KEGG pathway lck00710
Organism: Lichenicola cladoniae (Prokaryotes > Bacteria > Alphaproteobacteria > Lichenicola)
The steps and any description are KEGG's general ones. This genome's genes are matched to them by orthology.
Class: Metabolism > Energy metabolism

## CAM (Crassulacean acid metabolism), dark (module M00168, complete in this genome)
(1) Phosphoenolpyruvate + CO2 => Oxaloacetate. Orthophosphate + Oxaloacetate <=> H2O + Phosphoenolpyruvate + CO2 (R00345, EC 4.1.1.31). Catalysed by phosphoenolpyruvate carboxylase: HN018_11295.
(2) Oxaloacetate => (S)-Malate. (S)-Malate + NAD+ <=> Oxaloacetate + NADH + H+ (R00342, EC 1.1.1.37). Catalysed by malate dehydrogenase: mdh (HN018_02655).

## Reductive pentose phosphate cycle (Calvin cycle) (module M00165, partly present)
(1) CO2 + D-Ribulose 1,5-bisphosphate => 3-Phospho-D-glycerate. Reaction R00024. No gene is listed for this step.
(2) 3-Phospho-D-glycerate => 3-Phospho-D-glyceroyl phosphate. ATP + 3-Phospho-D-glycerate <=> ADP + 3-Phospho-D-glyceroyl phosphate (R01512, EC 2.7.2.3). Catalysed by phosphoglycerate kinase: HN018_15080.
(3) 3-Phospho-D-glyceroyl phosphate => D-Glyceraldehyde 3-phosphate. D-Glyceraldehyde 3-phosphate + Orthophosphate + NAD+ <=> 3-Phospho-D-glyceroyl phosphate + NADH + H+ (R01061, EC 1.2.1.12). Catalysed by glyceraldehyde 3-phosphate dehydrogenase (phosphorylating): gap (HN018_15075).
(4) D-Glyceraldehyde 3-phosphate <=> Glycerone phosphate (R01015, EC 5.3.1.1). Catalysed by triosephosphate isomerase (TIM): HN018_01305, HN018_09720, HN018_25565, HN018_25645.
(5) D-Glyceraldehyde 3-phosphate + Glycerone phosphate => D-Fructose 1,6-bisphosphate. D-Fructose 1,6-bisphosphate <=> Glycerone phosphate + D-Glyceraldehyde 3-phosphate (R01068, EC 4.1.2.13). Catalysed by fructose-bisphosphate aldolase, class I: HN018_15430, HN018_25625.
(6) D-Fructose 1,6-bisphosphate => D-Fructose 6-phosphate. D-Fructose 1,6-bisphosphate + H2O <=> D-Fructose 6-phosphate + Orthophosphate (R00762, EC 3.1.3.11). Catalysed by fructose-1,6-bisphosphatase II / sedoheptulose-1,7-bisphosphatase: glpX (HN018_08650).
(7) D-Fructose 6-phosphate + D-Glyceraldehyde 3-phosphate <=> D-Erythrose 4-phosphate + D-Xylulose 5-phosphate (R01067, EC 2.2.1.1). Catalysed by transketolase: HN018_15070, HN018_17945, HN018_17950, tkt (HN018_18995).
(8) D-Erythrose 4-phosphate + Glycerone phosphate => Sedoheptulose 1,7-bisphosphate. Sedoheptulose 1,7-bisphosphate <=> Glycerone phosphate + D-Erythrose 4-phosphate (R01829, EC 4.1.2.13). Catalysed by fructose-bisphosphate aldolase, class I: HN018_15430, HN018_25625.
(9) From the product of step 7: D-Erythrose 4-phosphate + D-Fructose 6-phosphate => Sedoheptulose 7-phosphate + D-Glyceraldehyde 3-phosphate. Sedoheptulose 7-phosphate + D-Glyceraldehyde 3-phosphate <=> D-Erythrose 4-phosphate + D-Fructose 6-phosphate (R08575, EC 2.2.1.2). Catalysed by transaldolase / glucose-6-phosphate isomerase: HN018_18990.
(10) From the product of step 8: Sedoheptulose 1,7-bisphosphate => Sedoheptulose 7-phosphate. Sedoheptulose 1,7-bisphosphate + H2O <=> Sedoheptulose 7-phosphate + Orthophosphate (R01845, EC 3.1.3.11, 3.1.3.37). Catalysed by fructose-1,6-bisphosphatase II / sedoheptulose-1,7-bisphosphatase: glpX.
(11) Sedoheptulose 7-phosphate + D-Glyceraldehyde 3-phosphate <=> D-Ribose 5-phosphate + D-Xylulose 5-phosphate (R01641, EC 2.2.1.1). Catalysed by transketolase: HN018_15070, HN018_17945, HN018_17950, tkt.
(12) D-Ribose 5-phosphate <=> D-Ribulose 5-phosphate (R01056, EC 5.3.1.6). Catalysed by ribose 5-phosphate isomerase A: rpiA (HN018_18145); ribose 5-phosphate isomerase B: HN018_01300, HN018_25750.
(13) From the product of step 11: D-Xylulose 5-phosphate => D-Ribulose 5-phosphate. D-Ribulose 5-phosphate <=> D-Xylulose 5-phosphate (R01529, EC 5.1.3.1). Catalysed by ribulose-phosphate 3-epimerase: HN018_20595.
(14) D-Ribulose 5-phosphate => D-Ribulose 1,5-bisphosphate. Reaction R01523. No gene is listed for this step.

## Further reactions
  Oxaloacetate => Phosphoenolpyruvate. ATP + Oxaloacetate <=> ADP + Phosphoenolpyruvate + CO2 (R00341, EC 4.1.1.49). Catalysed by phosphoenolpyruvate carboxykinase (ATP): pckA (HN018_04130).
  (S)-Malate <=> Pyruvate + CO2. (S)-Malate + NADP+ <=> Pyruvate + CO2 + NADPH + H+ (R00216, EC 1.1.1.40). Catalysed by malate dehydrogenase (oxaloacetate-decarboxylating)(NADP+): HN018_20790.

## Modules complete in this genome
  CAM (Crassulacean acid metabolism), dark (M00168)
